Haecon_GEMv07 (haecon-GEM): Transport reactions (part 11 of 15)
Organism: Haemonchus contortus
3365 reactions and 250 genes.

- cholesterol-ester pool [extracellular] ⇌ cholesterol-ester pool [cytosol]. Cholesterol Ester Transporter, no gene assigned. PMID 12840657.
- Cholesterol Ester [extracellular] ⇌ Cholesterol Ester [cytosol]. Cholesterol Ester Transporter, no gene assigned. PMID 12840657.
- cholest-5-ene-3beta,7alpha,24(S)-triol [endoplasmic reticulum] ⇌ cholest-5-ene-3beta,7alpha,24(S)-triol [cytosol]. 24 Trihydroxy Cholesterol Transport, no gene assigned.
- cholest-5-ene-3beta,7alpha,24(S)-triol [cytosol] ⇌ cholest-5-ene-3beta,7alpha,24(S)-triol [extracellular]. 24 Trihydroxy Cholesterol Transport, no gene assigned.
- cholest-5-ene-3beta,7alpha,25-triol [endoplasmic reticulum] ⇌ cholest-5-ene-3beta,7alpha,25-triol [cytosol]. 25 Trihydroxy Cholesterol Transport, no gene assigned.
- cholest-5-ene-3beta,7alpha,25-triol [cytosol] ⇌ cholest-5-ene-3beta,7alpha,25-triol [extracellular]. 25 Trihydroxy Cholesterol Transport, no gene assigned.
- cholest-5-ene-3beta,7alpha,27-triol [endoplasmic reticulum] ⇌ cholest-5-ene-3beta,7alpha,27-triol [cytosol]. 27 Trihydroxy Cholesterol Transport, no gene assigned.
- cholest-5-ene-3beta,7alpha,27-triol [cytosol] ⇌ cholest-5-ene-3beta,7alpha,27-triol [extracellular]. 27 Trihydroxy Cholesterol Transport, no gene assigned.
- arachidonate [lysosome] → arachidonate [endoplasmic reticulum]. Transport Reaction, no gene assigned. PMID 11023036, 12739169, 12856180, 12883891, 1554704, 18021224, 4553030, 793184, 8725559, 8781017.
- palmitate [lysosome] → palmitate [endoplasmic reticulum]. Transport Reaction, no gene assigned. PMID 11023036, 12739169, 12856180, 12883891, 1554704, 18021224, 4553030, 793184, 8725559, 8781017.
- linoleate [lysosome] → linoleate [endoplasmic reticulum]. Vesicular Transport, no gene assigned. PMID 11023036, 12739169, 12856180, 12883891, 1554704, 18021224, 4553030, 793184, 8725559, 8781017.
- lanosterol [endoplasmic reticulum] → lanosterol [peroxisome]. Postulated Transport Reaction, no gene assigned. PMID 11023036, 12739169, 12856180, 12883891, 1554704, 18021224, 4553030, 793184, 8725559, 8781017.
- choloyl-CoA [endoplasmic reticulum] ⇌ choloyl-CoA [cytosol]. Postulated Transport Reaction, no gene assigned. PMID 10884298, 6469982.
- 25(R)DHCA-CoA [endoplasmic reticulum] + ATP [endoplasmic reticulum] + H2O [endoplasmic reticulum] → 25(R)DHCA-CoA [peroxisome] + ADP [endoplasmic reticulum] + H+ [endoplasmic reticulum] + Pi [endoplasmic reticulum]. Postulated Transport Reaction, no gene assigned. PMID 12543708, 17034878.
- 25(R)THCA-CoA [endoplasmic reticulum] + ATP [endoplasmic reticulum] + H2O [endoplasmic reticulum] → 25(R)THCA-CoA [peroxisome] + ADP [endoplasmic reticulum] + H+ [endoplasmic reticulum] + Pi [endoplasmic reticulum]. Postulated Transport Reaction, no gene assigned. PMID 12543708, 17034878.
- ATP [peroxisome] + H2O [peroxisome] + taurocholate [peroxisome] → ADP [peroxisome] + H+ [peroxisome] + Pi [peroxisome] + taurocholate [extracellular]. Vesicular Transport, no gene assigned. PMID 12663868, 14716480, 15209530, 15297262, 1599411, 17416343, 9068608.
- 3alpha,7alpha-dihydroxy-5beta-cholest-24-enoyl-CoA [mitochondria] ⇌ 3alpha,7alpha-dihydroxy-5beta-cholest-24-enoyl-CoA [cytosol]. Postulated Transport Reaction, no gene assigned. PMID 10884298, 6469982.
- ATP [peroxisome] + H2O [peroxisome] + taurochenodeoxycholate [peroxisome] → ADP [peroxisome] + H+ [peroxisome] + Pi [peroxisome] + taurochenodeoxycholate [extracellular]. Vesicular Transport, no gene assigned. PMID 15297262, 17416343.
- gamma-linolenate [lysosome] → gamma-linolenate [endoplasmic reticulum]. Vesicular Transport, no gene assigned. PMID 11023036, 12739169, 12856180, 12883891, 1554704, 18021224, 4553030, 793184, 8725559, 8781017.
- oleate [lysosome] → oleate [endoplasmic reticulum]. Vesicular Transport, no gene assigned. PMID 11023036, 12739169, 12856180, 12883891, 1554704, 18021224, 4553030, 793184, 8725559, 8781017.
- palmitolate [lysosome] → palmitolate [endoplasmic reticulum]. Vesicular Transport, no gene assigned. PMID 11023036, 12739169, 12856180, 12883891, 1554704, 18021224, 4553030, 793184, 8725559, 8781017.
- linolenate [lysosome] → linolenate [endoplasmic reticulum]. Vesicular Transport, no gene assigned. PMID 11023036, 12739169, 12856180, 12883891, 1554704, 18021224, 4553030, 793184, 8725559, 8781017.
- dihomo-gamma-linolenate [lysosome] → dihomo-gamma-linolenate [endoplasmic reticulum]. Vesicular Transport, no gene assigned. PMID 11023036, 12739169, 12856180, 12883891, 1554704, 18021224, 4553030, 793184, 8725559, 8781017.
- formaldehyde [extracellular] ⇌ formaldehyde [cytosol]. Free Diffusion, no gene assigned. PMID 10938543, 11493685, 12713833, 12747791, 14640555, 17259996, 17504134, 17826101, 7011879, 7672338.
- formaldehyde [cytosol] ⇌ formaldehyde [mitochondria]. MAR08532, no gene assigned.
- formaldehyde [cytosol] ⇌ formaldehyde [peroxisome]. MAR03867, no gene assigned.
- formaldehyde [cytosol] ⇌ formaldehyde [lysosome]. MAR08531, no gene assigned.
- Pi [cytosol] → Pi [extracellular]. Facilitated Diffusion, encoded by V3C99_001264 or V3C99_001270. PMID 10938543, 11493685, 12713833, 12747791, 14640555, 17259996, 17504134, 17826101, 7011879, 7672338.
- thioredoxin [cytosol] → thioredoxin [mitochondria]. Active Transport, no gene assigned. PMID 12930836, 16288981, 911815.
- palmitoleoyl-CoA [cytosol] ⇌ palmitoleoyl-CoA [mitochondria]. Postulated Transport Reaction, no gene assigned.
- GSH [cytosol] → GSH [extracellular]. Utilized Transport, no gene assigned. PMID 15845416.
- ATP [cytosol] + H2O [cytosol] + Gm4-Pool [cytosol] → ADP [cytosol] + H+ [cytosol] + Pi [cytosol] + Gm4-Pool [extracellular]. ATP-Binding Cassette (ABC) Tcdb:3.A.1.211.1, encoded by V3C99_003397. PMID 16858612.
- gamma-linolenoyl-CoA [cytosol] ⇌ gamma-linolenoyl-CoA [endoplasmic reticulum]. Utilized Transport, no gene assigned. PMID 10049700, 10574970, 11389679, 11557028, 11564694, 12824232, 12930836, 14574404, 16288981, 911815.
- dihomo-gamma-linolenoyl-CoA [cytosol] ⇌ dihomo-gamma-linolenoyl-CoA [endoplasmic reticulum]. Utilized Transport, no gene assigned. PMID 10049700, 10574970, 11389679, 11557028, 11564694, 12824232, 12930836, 14574404, 16288981, 911815.
- O-acetylcarnitine [peroxisome] ⇌ O-acetylcarnitine [cytosol]. Transport of Acetylcarnitine from Peroxisomes to Cytosol, encoded by V3C99_009636. PMID 10486279, 11257506.
- O-acetylcarnitine [cytosol] ⇌ O-acetylcarnitine [mitochondria]. O-Acetylcarnintine Transport into Mitochondria via Diffusion, encoded by V3C99_009636. PMID 14598172, 977593.
- Na+ [cytosol] + O-acetylcarnitine [cytosol] ⇌ Na+ [extracellular] + O-acetylcarnitine [extracellular]. Transport of O-Acetylcarnitine, encoded by V3C99_005356.
- O-acetylcarnitine [extracellular] ⇌ O-acetylcarnitine [cytosol]. Transport of Acetyl Carnitine, no gene assigned.
- 4,8-dimethylnonanoylcarnitine [peroxisome] ⇌ 4,8-dimethylnonanoylcarnitine [cytosol]. Transport of Dimethylnonanoylcarnitine from Peroxisomes to Cytosol, encoded by V3C99_009636. PMID 11001805, 10486279, 11257506.
- (4Z,7Z,10Z,13Z,16Z)-docosapentaenoyl-CoA [cytosol] + ATP [cytosol] + H2O [cytosol] → (4Z,7Z,10Z,13Z,16Z)-docosapentaenoyl-CoA [peroxisome] + ADP [cytosol] + H+ [cytosol] + Pi [cytosol]. Transport of Docosapentenoylcoa into Peroxisomes., encoded by V3C99_010006. PMID 18854420.
- ATP [cytosol] + H2O [cytosol] + 13-Docosenoyl Coenzyme A [cytosol] → ADP [cytosol] + H+ [cytosol] + Pi [cytosol] + 13-Docosenoyl Coenzyme A [peroxisome]. Transport of 13-Docosenoylcoa into Peroxisomes, encoded by V3C99_010006. PMID 18854420.
- ATP [cytosol] + docosanoyl-CoA [cytosol] + H2O [cytosol] → ADP [cytosol] + docosanoyl-CoA [peroxisome] + H+ [cytosol] + Pi [cytosol]. Transport of Behenoylcoa into Peroxisomes, encoded by V3C99_010006. PMID 18854420.
- (15Z)-tetracosenoyl-CoA [cytosol] + ATP [cytosol] + H2O [cytosol] → (15Z)-tetracosenoyl-CoA [peroxisome] + ADP [cytosol] + H+ [cytosol] + Pi [cytosol]. Transport of Nervonylcoa into Peroxisomes, encoded by V3C99_010006. PMID 18854420.
- ATP [cytosol] + H2O [cytosol] + phytanoyl-CoA [cytosol] → ADP [cytosol] + H+ [cytosol] + phytanoyl-CoA [peroxisome] + Pi [cytosol]. Transport of Phytanoylcoa from Cytosol to Peroxisomes., encoded by V3C99_011624. PMID 11356164.
- (6Z,9Z,12Z,15Z)-octadecatetraenoyl-CoA [cytosol] + ATP [cytosol] + H2O [cytosol] → ADP [cytosol] + H+ [cytosol] + Pi [cytosol] + (6Z,9Z,12Z,15Z)-octadecatetraenoyl-CoA [peroxisome]. Transport of Stearidonylcoa into Peroxisomes., encoded by V3C99_010006. PMID 17039367.
- alpha-tocopherol [cytosol] + ATP [cytosol] + H2O [cytosol] → ADP [cytosol] + alpha-tocopherol [extracellular] + H+ [cytosol] + Pi [cytosol]. Efflux of Alpha-Tocopherol into the Lyphatics in Chylomicrons, encoded by V3C99_003397. PMID 15213020, 17320165.
- D-3-amino-isobutanoate [cytosol] ⇌ D-3-amino-isobutanoate [mitochondria]. Transport of 3Aib_D into Mitochondria, no gene assigned. no transporter could be identified, so diffusion is assumed.
- SAH [mitochondria] ⇌ SAH [cytosol]. Diffusion of S-Adenosyl-L-Homocysteine, no gene assigned. PMID 8283303.
- ubiquinone [extracellular] ⇌ ubiquinone [cytosol]. Transport of Q10, no gene assigned.
- dATP [cytosol] → dATP [mitochondria]. Transport of dATP into Mitochondria, no gene assigned. PMID 16816105, 17403938.
- DHAP [mitochondria] → DHAP [cytosol]. Transport of Dihydroxyacetone Phosphate into Cytosol, no gene assigned.
- DHAP [cytosol] ⇌ DHAP [peroxisome]. MAR04393, no gene assigned. PMID 17045662.
- DHAP [extracellular] ⇌ DHAP [cytosol]. Transport of Dihydroxyacetone Phosphate, no gene assigned.
- H+ [cytosol] + K+ [extracellular] ⇌ H+ [extracellular] + K+ [cytosol]. K Transport, no gene assigned.
- NAD+ [cytosol] ⇌ NAD+ [mitochondria]. Transport of NAD into Mitochondria, no gene assigned.
- H2O + pantetheine → pantothenate + cysteamine in the extracellular. (R)-Pantetheine Amidohydrolase, no gene assigned.
- O2 + cysteamine → H+ + hypotaurine in the extracellular. Cysteamine:Oxygen Oxidoreductase, Extracellular, no gene assigned.
- Na+ [extracellular] + pantothenate [extracellular] → Na+ [cytosol] + pantothenate [cytosol]. MAR04721, encoded by V3C99_009171. PMID 10334869, 12603856, 17024033, 9516450.
- pantothenate [extracellular] ⇌ pantothenate [cytosol]. Transport of (R)-Pantothenate, no gene assigned. PMID 21749321.
- ATP [cytosol] + H2O [cytosol] + 2 Na+ [extracellular] + pantothenate [extracellular] → ADP [cytosol] + H+ [cytosol] + 2 Na+ [cytosol] + pantothenate [cytosol] + Pi [cytosol]. MAR08930, encoded by V3C99_009171.
- 2 Na+ [extracellular] + pantothenate [extracellular] → 2 Na+ [cytosol] + pantothenate [cytosol]. MAR09607, encoded by V3C99_009171.
- ATP [cytosol] + H2O [cytosol] + Na+ [extracellular] + pantothenate [extracellular] → ADP [cytosol] + H+ [cytosol] + Na+ [cytosol] + pantothenate [cytosol] + Pi [cytosol]. Pantothenate Sodium Symporter Ii, encoded by V3C99_009171. PMID 10329687, 10334869, 12646417, 15561972, 9516450.
- PPi [cytosol] ⇌ PPi [mitochondria]. Diphopshate Transporter, Mitochondrial, no gene assigned. added during gap-filling.
- ubiquinol [cytosol] ⇌ ubiquinol [extracellular]. Transport of Ubiquinol into Lymph, no gene assigned. PMID 17482886.
- S-Sulfo-L-Cysteine [cytosol] ⇌ S-Sulfo-L-Cysteine [extracellular]. Secretion of Sulfocysteine into Extracellular Space, no gene assigned. PMID 2621485.
- ubiquinol [mitochondria] ⇌ ubiquinol [cytosol]. Transport of Ubiquinol into Cytosol, no gene assigned.
- ubiquinone [cytosol] ⇌ ubiquinone [mitochondria]. Transport of Ubiquinone into Mitochondria, no gene assigned.
- 4-hydroxyphenylpyruvate [extracellular] ⇌ 4-hydroxyphenylpyruvate [cytosol]. Transport of 3- (4-Hydroxyphenyl)Pyruvate, no gene assigned.
- 4-hydroxyphenylpyruvate [cytosol] + H+ [cytosol] ⇌ 4-hydroxyphenylpyruvate [mitochondria] + H+ [mitochondria]. MAR06781, no gene assigned.
- 3-methyl-2-oxobutyrate [extracellular] ⇌ 3-methyl-2-oxobutyrate [cytosol]. Transport of 3-Methyl-2-Oxobutanoate, no gene assigned.
- 3-methyl-2-oxobutyrate [cytosol] ⇌ 3-methyl-2-oxobutyrate [mitochondria]. MAR03746, no gene assigned.
- 3-methyl-2-oxobutyrate [cytosol] + H+ [cytosol] → 3-methyl-2-oxobutyrate [mitochondria] + H+ [mitochondria]. 3-Methyl-2-Oxobutanoate Mitochondrial Transport via Proton Symport, no gene assigned. PMID 8428987.
- 2-oxo-3-methylvalerate [extracellular] ⇌ 2-oxo-3-methylvalerate [cytosol]. Transport of 3-Methyl-2-Oxopentanoate, no gene assigned.
- 2-oxo-3-methylvalerate [cytosol] + H+ [cytosol] → 2-oxo-3-methylvalerate [mitochondria] + H+ [mitochondria]. MAR08093, no gene assigned.
- 4-methyl-2-oxopentanoate [extracellular] ⇌ 4-methyl-2-oxopentanoate [cytosol]. Transport of 4-Methyl-2-Oxopentanoate, no gene assigned.
- 4-methyl-2-oxopentanoate [cytosol] + H+ [cytosol] → 4-methyl-2-oxopentanoate [mitochondria] + H+ [mitochondria]. MAR08099, no gene assigned.
- 5-methylthioadenosine [extracellular] ⇌ 5-methylthioadenosine [cytosol]. Transport of 5-S-Methyl-5-Thioadenosine, no gene assigned.
- 2 Na+ [extracellular] + 5-oxoproline [extracellular] ⇌ 5-oxoproline [cytosol] + 2 Na+ [cytosol]. Transport of 5-Oxoprolinate, no gene assigned.
- SAH [extracellular] ⇌ SAH [cytosol]. Transport of S-Adenosyl-L-Homocysteine, no gene assigned.
- AICAR [extracellular] ⇌ AICAR [cytosol]. Transport of 5-Amino-1- (5-Phospho-D-Ribosyl)Imidazole-4-Carboxamide, no gene assigned.
- anthranilate [extracellular] ⇌ anthranilate [cytosol]. Transport of Anthranilate, no gene assigned.
- N-carbamoyl-L-aspartate [extracellular] ⇌ N-carbamoyl-L-aspartate [cytosol]. Transport of N-Carbamoyl-L-Aspartate, no gene assigned.
- Na+ [extracellular] + glyceraldehyde [extracellular] ⇌ glyceraldehyde [cytosol] + Na+ [cytosol]. Transport of Glyceraldehyde, no gene assigned.
- 3-hydroxyanthranilate [extracellular] ⇌ 3-hydroxyanthranilate [cytosol]. Transport of 3-Hydroxyanthranilate, no gene assigned.
- 2-phospho-D-glycerate [extracellular] ⇌ 2-phospho-D-glycerate [cytosol]. Transport of 2-Phospho-D-Glycerate, no gene assigned.
- carnosine [extracellular] ⇌ carnosine [cytosol]. Transport of Carnosine, no gene assigned.
- phosphocholine [extracellular] ⇌ phosphocholine [cytosol]. Transport of Choline Phosphate, no gene assigned.
- phosphocholine [cytosol] ⇌ phosphocholine [lysosome]. MAR08244, no gene assigned.
- phosphocholine [cytosol] ⇌ phosphocholine [Golgi apparatus]. MAR08243, no gene assigned.
- phosphocholine [cytosol] ⇌ phosphocholine [nucleus]. Choline Phosphate Intracellular Transport, no gene assigned.
- L-cystathionine [extracellular] ⇌ L-cystathionine [cytosol]. Transport of Cystine, no gene assigned.
- L-cystathionine [cytosol] ⇌ L-cystathionine [mitochondria]. MAR03921, no gene assigned.
- dimethylglycine [extracellular] ⇌ dimethylglycine [cytosol]. Transport of Dimethylglycine, no gene assigned.
- dimethylglycine [cytosol] ⇌ dimethylglycine [mitochondria]. MAR08438, no gene assigned.
- fumarate [extracellular] ⇌ fumarate [cytosol]. Transport of Fumarate, no gene assigned.
- fumarate [cytosol] + Pi [mitochondria] → fumarate [mitochondria] + Pi [cytosol]. MAR03971, encoded by V3C99_001395.
- sn-glycerol-3-PC [extracellular] ⇌ sn-glycerol-3-PC [cytosol]. Transport of Glycerophosphocholine, no gene assigned.
- glucuronate [extracellular] ⇌ glucuronate [cytosol]. Transport of D-Glucuronate, no gene assigned.
- glucuronate [cytosol] + H+ [cytosol] ⇌ glucuronate [lysosome] + H+ [lysosome]. MAR08887, encoded by V3C99_001320.
- glucuronate [cytosol] → glucuronate [endoplasmic reticulum]. MAR08886, no gene assigned.
- xanthine [extracellular] ⇌ xanthine [cytosol]. Transport of Xanthine, no gene assigned.
- xanthine [cytosol] ⇌ xanthine [peroxisome]. MAR04647, no gene assigned.
- xanthosine-5-phosphate [extracellular] ⇌ xanthosine-5-phosphate [cytosol]. Transport of XMP, no gene assigned.
- xanthosine [extracellular] ⇌ xanthosine [cytosol]. Transport of Xanthosine, no gene assigned.
- 3-phospho-D-glycerate [extracellular] ⇌ 3-phospho-D-glycerate [cytosol]. Transport of 3-Phospho-D-Glycerate, no gene assigned.
- 3-phospho-D-glycerate [cytosol] ⇌ 3-phospho-D-glycerate [mitochondria]. MAR04367, no gene assigned. PMID 4358819.
- UDP-glucuronate [extracellular] ⇌ UDP-glucuronate [cytosol]. Transport of UDP-Glucuronate, no gene assigned.
- sn-glycerol-3-phosphate [extracellular] ⇌ sn-glycerol-3-phosphate [cytosol]. Transport of Glycerophosphoric Acid, no gene assigned.
- sn-glycerol-3-phosphate [cytosol] → sn-glycerol-3-phosphate [mitochondria]. MAR08891, no gene assigned.
- sn-glycerol-3-phosphate [cytosol] ⇌ sn-glycerol-3-phosphate [peroxisome]. MAR05414, no gene assigned. PMID 17045662.
- Glycerol 2-Phosphate ⇌ sn-glycerol-3-phosphate in the cytosol. Formation of Glycerol-3-Phosphate, no gene assigned. PMID 182119, 3829393.
- nicotinate ribonucleotide [extracellular] ⇌ nicotinate ribonucleotide [cytosol]. Transport of Nicotinate D-Ribonucleotide, no gene assigned.
- nicotinate ribonucleotide [cytosol] ⇌ nicotinate ribonucleotide [nucleus]. MAR04275, no gene assigned.
- orotidine-5-phosphate [extracellular] ⇌ orotidine-5-phosphate [cytosol]. Transport of Orotidylic Acid, no gene assigned.
- ATP [cytosol] + H2O [cytosol] + heme [cytosol] → ADP [cytosol] + H+ [cytosol] + heme [extracellular] + Pi [cytosol]. Heme Transport by ABCg2, encoded by V3C99_002790 or V3C99_008223 or V3C99_008229 or V3C99_008672 or V3C99_008675.
- argininosuccinate [cytosol] → argininosuccinate [extracellular]. Transport of L-Arginosuccinic Acid, no gene assigned.
- Na+ [cytosol] + O-propanoylcarnitine [cytosol] → Na+ [extracellular] + O-propanoylcarnitine [extracellular]. Transport of O-Propanoylcarnitine, encoded by V3C99_005356.
- O-propanoylcarnitine [cytosol] ⇌ O-propanoylcarnitine [extracellular]. Transport of O-Propanoylcarnitine, Sodium Symport, no gene assigned.
- azelaic acid [cytosol] ⇌ azelaic acid [extracellular]. Transport of Azelaic Acid (C08261, Azelate), Extracellular, no gene assigned.
- 3-Methyl-Thio-Propionate [cytosol] → 3-Methyl-Thio-Propionate [extracellular]. Secretion of 3-Methyl-Thio-Propionate, no gene assigned. PMID 3899101, 3085650, 1770796, 3689352.
- (9E)-octadecenoylcarnitine [cytosol] + Na+ [cytosol] ⇌ Na+ [extracellular] + (9E)-octadecenoylcarnitine [extracellular]. Transport of Elaidic Carnitine, Sodium Symport, no gene assigned.
- (9E)-octadecenoylcarnitine [cytosol] ⇌ (9E)-octadecenoylcarnitine [extracellular]. Transport of Elaidic Carnitine by Diffusion, no gene assigned.
- H+ [cytosol] + Phenyllactate [cytosol] ⇌ H+ [extracellular] + Phenyllactate [extracellular]. Transport of Phenyl Lactate, no gene assigned.
- 21-hydroxypregnenolone [cytosol] + ATP [cytosol] + H2O [cytosol] → ADP [cytosol] + H+ [cytosol] + Pi [cytosol] + 21-hydroxypregnenolone [extracellular]. Transport of 21-Hydroxypregnenolone, Active Transport, no gene assigned.
- 21-hydroxypregnenolone [cytosol] ⇌ 21-hydroxypregnenolone [extracellular]. Transport of 21-Hydroxypregnenolone, Diffusion, no gene assigned.
- 4-hydroxyphenyllactate [cytosol] + H+ [cytosol] ⇌ H+ [extracellular] + 4-hydroxyphenyllactate [extracellular]. Transport of 3- (4-Hydroxyphenyl)Lactate, no gene assigned.
- 3-(3-Hydroxy-Phenyl)Propionate Hydroxy Derivative Glucuronide [cytosol] ⇌ 3-(3-Hydroxy-Phenyl)Propionate Hydroxy Derivative Glucuronide [extracellular]. Transport of 3- (3-Hydroxy-Phenyl)Propionate Hydroxy Derivative Glucuronide into Urine, no gene assigned. PMID 11375750.
- hydracrylate [cytosol] ⇌ hydracrylate [extracellular]. Transpot of 3-Hydroxypropionate, no gene assigned.
- 3-methoxytyramine [cytosol] ⇌ 3-methoxytyramine [extracellular]. Transport of 3-Methoxytyramine, Diffusion, no gene assigned.
- 3-ureidoisobutyrate [cytosol] ⇌ 3-ureidoisobutyrate [extracellular]. Transport of 3-Ureidoisobutyrate, Diffusion, no gene assigned.
- 4-acetamidobutanoate [extracellular] ⇌ 4-acetamidobutanoate [cytosol]. Diffusion of 4-Acetamidobutanoate, no gene assigned.
- gamma-butyrobetaine [cytosol] + Na+ [cytosol] ⇌ Na+ [extracellular] + gamma-butyrobetaine [extracellular]. Transport of 4- (Trimethylammonio)Butanoate, Sodium Symport, no gene assigned.
- gamma-butyrobetaine [cytosol] + H+ [cytosol] ⇌ H+ [extracellular] + gamma-butyrobetaine [extracellular]. Transport of 4- (Trimethylammonio)Butanoate, Proton Symport, no gene assigned.
- 5,6-Dihydrouracil [cytosol] + Na+ [cytosol] ⇌ Na+ [extracellular] + 5,6-Dihydrouracil [extracellular]. Transport of 5, 6-Dihydrouracil, Sodium Symport, no gene assigned.
- 5,6-Dihydrouracil [cytosol] ⇌ 5,6-Dihydrouracil [extracellular]. Transport of 5, 6-Dihydrouracil, Diffusion, no gene assigned.
- 5(S)-HPETE [cytosol] + ATP [cytosol] + H2O [cytosol] → ADP [cytosol] + H+ [cytosol] + Pi [cytosol] + 5(S)-HPETE [extracellular]. Transport of 5(S)-HPETE, Active Transport, no gene assigned. PMID 9831619, 5555776, 23104810.
- 5(S)-HPETE [cytosol] ⇌ 5(S)-HPETE [extracellular]. Transport of 5(S)-HPETE, Diffusion, no gene assigned.
- D-Arabitol [extracellular] ⇌ D-Arabitol [cytosol]. D-Arabitol Transport via Diffusion, no gene assigned.
- H+ [extracellular] + D-Arabitol [extracellular] ⇌ H+ [cytosol] + D-Arabitol [cytosol]. D-Arabitol Transport in via Proton Symporter, no gene assigned.
- N-acetyl-L-glutamate [cytosol] ⇌ N-acetyl-L-glutamate [extracellular]. Transport of N-Acetyl-L-Glutamate, Diffusion, no gene assigned.
- Acetyl-Glycine [mitochondria] ⇌ Acetyl-Glycine [cytosol]. Intra-Cellular Transport of Acetyl-Glycine, no gene assigned. PMID 24816252.
- Acetyl-Glycine [cytosol] ⇌ Acetyl-Glycine [extracellular]. Extracellular Transport of Acetyl-Glycine, no gene assigned. PMID 24816252.
- Acetyl-L-Lysine [mitochondria] ⇌ Acetyl-L-Lysine [cytosol]. Intracellular Transport of Acetyl-Lysine, no gene assigned.
- Acetyl-L-Lysine [cytosol] ⇌ Acetyl-L-Lysine [extracellular]. Transport of Acetyl-Lysine, Extracellular, no gene assigned.
- N-acetylornithine [cytosol] ⇌ N-acetylornithine [extracellular]. Diffusion of N(2)-Acetyl-L-Ornithine, no gene assigned.
- Acetyl-Threonine [mitochondria] ⇌ Acetyl-Threonine [cytosol]. Intra-Cellular Transport of Acetyl-Threonine, no gene assigned. PMID 24816252.
- Acetyl-Threonine [cytosol] ⇌ Acetyl-Threonine [extracellular]. Extracellular Transport of Acetyl-Threonine, no gene assigned. PMID 24816252.
- Adipic Acid [cytosol] ⇌ Adipic Acid [extracellular]. Transport of Adipic Acid, Diffusion, no gene assigned. PMID 20086080, 16829065, 19801636, 10446294.
- 2-Hydroxyadipic Acid [cytosol] ⇌ 2-Hydroxyadipic Acid [extracellular]. Secretion of 2-Hydroxyadipic Acid, no gene assigned.
- allantoin [cytosol] ⇌ allantoin [extracellular]. Transport of Allantoin, no gene assigned.
- SAM [cytosol] ⇌ SAM [extracellular]. Transport of S-Adenosyl-L-Methionine, Paracellular Transport, no gene assigned. PMID 15901349.
- 19-Hydroxyandrost-4-Ene-3,17-Dione [cytosol] ⇌ 19-Hydroxyandrost-4-Ene-3,17-Dione [extracellular]. Secretion of 19-Hydroxyandrost-4-Ene-3, 17-Dione, no gene assigned.
- biliverdin [cytosol] + Na+ [cytosol] ⇌ Na+ [extracellular] + biliverdin [extracellular]. Transport of Biliverdin, no gene assigned.
- (S)-2-aminobutanoate [cytosol] ⇌ (S)-2-aminobutanoate [extracellular]. (S)-2-Aminobutanoate, no gene assigned.
- N-acetylmethionine [cytosol] ⇌ N-acetylmethionine [mitochondria]. Transport of N-Acetylmethionine, Intracellular, no gene assigned. PMID 15337171, 21554324.
- lithocholate [endoplasmic reticulum] ⇌ lithocholate [cytosol]. Transport of Lithocholate, Intracellular, no gene assigned.
- ATP [cytosol] + H2O [cytosol] + lithocholate [cytosol] → ADP [cytosol] + H+ [cytosol] + lithocholate [extracellular] + Pi [cytosol]. Transport of Lithocholate, Active Transport, encoded by V3C99_010198 or V3C99_017265 or V3C99_019165. PMID 19498215.
- lithocholate [peroxisome] ⇌ lithocholate [cytosol]. Transport of Lithocholate, Intracellular, no gene assigned.
- 3alpha,12alpha-dihydroxy-5beta-cholanate [cytosol] + ATP [cytosol] + H2O [cytosol] → ADP [cytosol] + H+ [cytosol] + Pi [cytosol] + 3alpha,12alpha-dihydroxy-5beta-cholanate [extracellular]. Transport of Deoxycholate, encoded by V3C99_010198 or V3C99_017265 or V3C99_019165.
- 13(S)-HPODE [cytosol] + ATP [cytosol] + H2O [cytosol] → ADP [cytosol] + H+ [cytosol] + Pi [cytosol] + 13(S)-HPODE [extracellular]. Transport of 13(S)-HPODE, Active, no gene assigned. PMID 9831619, 5555776, 23104810.
- 13(S)-HPODE [cytosol] ⇌ 13(S)-HPODE [extracellular]. Transport of 13(S)-HPODE, Diffusion, no gene assigned.
- 5(S)-HETE [cytosol] + ATP [cytosol] + H2O [cytosol] → ADP [cytosol] + H+ [cytosol] + Pi [cytosol] + 5(S)-HETE [extracellular]. Transport of 5(S)-HETE, Active Transport, no gene assigned. PMID 9831619, 5555776, 23104810.
- 5(S)-HETE [cytosol] ⇌ 5(S)-HETE [extracellular]. Transport of 5(S)-HETE, Diffusion, no gene assigned.
- ATP [cytosol] + H2O [cytosol] + taurodeoxycholate [cytosol] → ADP [cytosol] + H+ [cytosol] + Pi [cytosol] + taurodeoxycholate [extracellular]. Transport of Taurodeoxycholate, encoded by V3C99_010198 or V3C99_017265 or V3C99_019165.
- prostaglandin A2 [mitochondria] ⇌ prostaglandin A2 [cytosol]. Transport of Prostaglandin A2, Intracellular, no gene assigned.
- prostaglandin A2 [endoplasmic reticulum] ⇌ prostaglandin A2 [cytosol]. Transport of Prostaglandin A2, Intracellular, no gene assigned.
- H+ [cytosol] + lipoxin A4 [cytosol] ⇌ H+ [extracellular] + lipoxin A4 [extracellular]. Transport of Lipoxin A4, Proton Symport, no gene assigned. PMID 7810593.
- H+ [cytosol] + lipoxin B4 [cytosol] ⇌ H+ [extracellular] + lipoxin B4 [extracellular]. Transport of Lipoxin B4, Proton Symport, no gene assigned. PMID 7810593.
- prostaglandin E3 [nucleus] ⇌ prostaglandin E3 [cytosol]. Transport of Prostaglandin E3, Intracellular, no gene assigned.
- anandamide [cytosol] ⇌ anandamide [extracellular]. Transport of Anandamide, Diffusion, no gene assigned. PMID 15979096, 15930521.
- 5,6-EET [cytosol] + ATP [cytosol] + H2O [cytosol] → ADP [cytosol] + H+ [cytosol] + Pi [cytosol] + 5,6-EET [extracellular]. Transport of 5, 6-EET, Active Transport, no gene assigned. PMID 9831619, 5555776, 23104810.
- 5,6-EET [cytosol] ⇌ 5,6-EET [extracellular]. Transport of 5, 6-EET, Diffusion, no gene assigned.
- 8,9-EET [cytosol] ⇌ 8,9-EET [extracellular]. Transport of 8, 9-EET, Diffusion, no gene assigned.
- 8,9-EET [cytosol] + ATP [cytosol] + H2O [cytosol] → ADP [cytosol] + H+ [cytosol] + Pi [cytosol] + 8,9-EET [extracellular]. Transport of 8, 9-EET, Active Transport, no gene assigned. PMID 9831619, 5555776, 23104810.
- 9(10)-EpOME [cytosol] + ATP [cytosol] + H2O [cytosol] → ADP [cytosol] + H+ [cytosol] + Pi [cytosol] + 9(10)-EpOME [extracellular]. Transport of 9 (10)-Epome, Active Transport, no gene assigned. PMID 9831619, 5555776, 23104810.
- 9(10)-EpOME [cytosol] ⇌ 9(10)-EpOME [extracellular]. Transport of 9 (10)-Epome, Diffusion, no gene assigned.
- 12(13)-EpOME [cytosol] + ATP [cytosol] + H2O [cytosol] → ADP [cytosol] + H+ [cytosol] + Pi [cytosol] + 12(13)-EpOME [extracellular]. Transport of 12 (13)-Epome, FATP, no gene assigned. PMID 9831619, 5555776, 23104810.
- 12(13)-EpOME [cytosol] ⇌ 12(13)-EpOME [extracellular]. Transport of 12 (13)-Epome, Diffusion, no gene assigned.
- 6-oxo-prostaglandin F1alpha [endoplasmic reticulum] ⇌ 6-oxo-prostaglandin F1alpha [cytosol]. Transport of 6-Oxo-Prostaglandin F1Alpha, Intracellular, no gene assigned.
- ATP [cytosol] + H2O [cytosol] + 5beta-cholestane-3alpha,7alpha,12alpha,24s,25-pentol [cytosol] → ADP [cytosol] + H+ [cytosol] + Pi [cytosol] + 5beta-cholestane-3alpha,7alpha,12alpha,24s,25-pentol [extracellular]. Transport of 5Beta-Cholestane-3Alpha, 7Alpha, 12Alpha, 24S, 25-Pentol, Active Transport, encoded by V3C99_010198 or V3C99_017265 or V3C99_019165.
- ATP [cytosol] + H2O [cytosol] + 8-Dehydrocholesterol [cytosol] → ADP [cytosol] + H+ [cytosol] + Pi [cytosol] + 8-Dehydrocholesterol [extracellular]. Active Transport of 8-Dehydrocholesterol, no gene assigned.
- 8-Dehydrocholesterol [cytosol] ⇌ 8-Dehydrocholesterol [extracellular]. Transport of 8-Dehydrocholesterol, Diffusion, no gene assigned.
- N-acetyl-L-alanine [cytosol] ⇌ N-acetyl-L-alanine [extracellular]. Transport of Acetyl-Alanine, no gene assigned.
- N-acetyl-L-asparagine [cytosol] ⇌ N-acetyl-L-asparagine [extracellular]. Transport of N-Acetyl-L-Asparagine, no gene assigned.
- beta-hydroxy-beta-methylbutyrate [cytosol] ⇌ beta-hydroxy-beta-methylbutyrate [extracellular]. Transport for Beta-Hydroxy-Beta-Methylbutyrate, no gene assigned.
- 6-trans-LTB4 [cytosol] + ATP [cytosol] + H2O [cytosol] → ADP [cytosol] + H+ [cytosol] + Pi [cytosol] + 6-trans-LTB4 [extracellular]. Transport of 6-Trans-Leukotriene B4, Active Transport, no gene assigned. PMID 7966417.
- ATP [cytosol] + H2O [cytosol] + Cis,Cis-11,14-Eicosadienoic Acid [cytosol] → ADP [cytosol] + H+ [cytosol] + Pi [cytosol] + Cis,Cis-11,14-Eicosadienoic Acid [extracellular]. Transport of Cis, Cis-11, 14-Eicosadienoyl Coenzyme A, Active Transport, no gene assigned. PMID 24653705, 9831619, 5555776, 23104810.
- Cis,Cis-11,14-Eicosadienoic Acid [cytosol] ⇌ Cis,Cis-11,14-Eicosadienoic Acid [extracellular]. Transport of Cis, Cis-11, 14-Eicosadienoyl Coenzyme A, Diffusion, no gene assigned.
- androsterone sulfate [cytosol] ⇌ androsterone sulfate [extracellular]. Transport of Androsterone Sulfate, no gene assigned. PMID 20649839, 16317684.
- 5,12,20-TriHETE [cytosol] + ATP [cytosol] + H2O [cytosol] → ADP [cytosol] + H+ [cytosol] + Pi [cytosol] + 5,12,20-TriHETE [extracellular]. Transport of 5, 12, 20-Trihete, Active Transport, no gene assigned. PMID 7966417.
- ATP [cytosol] + H2O [cytosol] + leukotriene B5 [cytosol] → ADP [cytosol] + H+ [cytosol] + Pi [cytosol] + leukotriene B5 [extracellular]. Transport of Leukotriene B5, Active Transport, no gene assigned. PMID 7966417.
- cortisone [endoplasmic reticulum] ⇌ cortisone [cytosol]. Intracellular Transport of Cortisone, no gene assigned. PMID 20649839, 16317684.
- cortisone [cytosol] ⇌ cortisone [extracellular]. Extracellular Transport of Cortisone, no gene assigned. PMID 20649839, 16317684.
- ATP [cytosol] + H2O [cytosol] + Dodecanedioic Acid [cytosol] → ADP [cytosol] + H+ [cytosol] + Pi [cytosol] + Dodecanedioic Acid [extracellular]. Transport of Dodecanedioic Acid by FATP, no gene assigned. PMID 24653705, 9831619, 5555776, 23104810.
- Dodecanedioic Acid [cytosol] ⇌ Dodecanedioic Acid [extracellular]. Transport of Dodecanedioic Acid by Diffusion, no gene assigned.
- N-formimino-L-glutamate [cytosol] ⇌ N-formimino-L-glutamate [extracellular]. Transport of N-Formimidoyl-L-Glutamate, no gene assigned.
- galactitol [cytosol] ⇌ galactitol [extracellular]. Transport of Galactitol, no gene assigned.
- 2 H+ [cytosol] + Glycerol 2-Phosphate [cytosol] ⇌ 2 H+ [extracellular] + Glycerol 2-Phosphate [extracellular]. Transport of Glycerol-2-Phosphate, no gene assigned.
- ATP [cytosol] + H2O [cytosol] + Hexadecanediocacid [cytosol] → ADP [cytosol] + H+ [cytosol] + Pi [cytosol] + Hexadecanediocacid [extracellular]. Transport of Hexadecanediocacid by FATP, no gene assigned. PMID 24653705, 9831619, 5555776, 23104810.
- Hexadecanediocacid [cytosol] ⇌ Hexadecanediocacid [extracellular]. Transport of Hexadecanediocacid by Diffusion, no gene assigned. PMID 10331655, 11478366.
- homogentisate [cytosol] ⇌ homogentisate [extracellular]. Transport of Homogentisate, no gene assigned.
- Homocitrulline [cytosol] ⇌ Homocitrulline [extracellular]. Transport of Homocitrulline, no gene assigned.
- H+ [extracellular] + 3-(3-Hydroxy-Phenyl)Propionate [extracellular] ⇌ H+ [cytosol] + 3-(3-Hydroxy-Phenyl)Propionate [cytosol]. 3- (3-Hydroxyphenyl)Propionate Transport via Proton Symport, Reversible into Caco 2 Cells, no gene assigned. PMID 15479001, 12663291, 12739169.
- 3-Hydroxyphenylpropionic Acid (3-Hppa) [extracellular] ⇌ 3-(3-Hydroxy-Phenyl)Propionate [cytosol]. 3-Hydroxyphenylpropionic Acid Uptake, no gene assigned. PMID 12904817, 12663291.
- hexanoyl-CoA [peroxisome] ⇌ hexanoyl-CoA [cytosol]. Transport of Hexanoate, Peroxisome, no gene assigned.
- hexanoyl-CoA [cytosol] ⇌ hexanoyl-CoA [mitochondria]. MAR00169, encoded by V3C99_005162.
- hexanoyl-CoA [cytosol] ⇌ hexanoyl-CoA [extracellular]. Transport of Hexanoate, Cytosol, no gene assigned.
- 20-COOH-LTB4 [cytosol] + ATP [cytosol] + H2O [cytosol] → ADP [cytosol] + H+ [cytosol] + Pi [cytosol] + 20-COOH-LTB4 [extracellular]. Transport of W-Carboxy Leukotriene B4, Active Transport, no gene assigned. PMID 7966417.
- 20-OH-LTB4 [endoplasmic reticulum] + ATP [endoplasmic reticulum] + H2O [endoplasmic reticulum] → 20-OH-LTB4 [cytosol] + ADP [endoplasmic reticulum] + H+ [endoplasmic reticulum] + Pi [endoplasmic reticulum]. Transport of W-Hydroxyl Leukotriene B4, Intracellular Transport, no gene assigned. PMID 7966417.
- 20-OH-LTB4 [cytosol] + ATP [cytosol] + H2O [cytosol] → ADP [cytosol] + H+ [cytosol] + Pi [cytosol] + 20-OH-LTB4 [extracellular]. Transport of W-Hydroxyl Leukotriene B4, Active Transport, no gene assigned. PMID 7966417.
- Na+ [cytosol] + L-pipecolate [cytosol] ⇌ Na+ [extracellular] + L-pipecolate [extracellular]. Transport of L-Pipecolic Acid by Sodium Symport, Extracellular, no gene assigned. PMID 7464982.
- Na+ [cytosol] + L-pipecolate [cytosol] ⇌ L-pipecolate [peroxisome] + Na+ [peroxisome]. Transport of L-Pipecolic Acid by Sodium Symport, Intracellular, no gene assigned. PMID 7464982.
- ATP [cytosol] + H2O [cytosol] + lathosterol [cytosol] → ADP [cytosol] + H+ [cytosol] + Pi [cytosol] + lathosterol [extracellular]. Transport of Lathosterol, Energy Dependant, no gene assigned.
- lathosterol [cytosol] ⇌ lathosterol [extracellular]. Transport of Lathosterol, Diffusion, no gene assigned.
- (R)-mevalonate [cytosol] ⇌ (R)-mevalonate [extracellular]. Transport of (R)-Mevalonate, no gene assigned. PMID 3643925.
- H+ [extracellular] + inositol-1-phosphate [extracellular] ⇌ H+ [cytosol] + inositol-1-phosphate [cytosol]. Transport of Myo-Inositol 1-Phosphate, Proton Symport, no gene assigned. PMID 8145081.
- inositol-1-phosphate [cytosol] ⇌ inositol-1-phosphate [nucleus]. MAR08842, no gene assigned.
- N-(omega)-hydroxyarginine [cytosol] ⇌ N-(omega)-hydroxyarginine [extracellular]. Transport of N- (Omega)-Hydroxyarginine, Diffusion, no gene assigned.
- phenylacetate [cytosol] ⇌ phenylacetate [extracellular]. Transport of Phenylacetate by Diffusion, no gene assigned.
- L-hydroxylysine [cytosol] ⇌ L-hydroxylysine [extracellular]. Transport of Erythro-5-Hydroxy-L-Lysinium, Diffusion, no gene assigned.
- 3-phosphoserine [cytosol] ⇌ 3-phosphoserine [extracellular]. Transport of O-Phospho-L-Serine, Diffusion, no gene assigned.
- saccharopine [cytosol] ⇌ saccharopine [mitochondria]. Transport of L-Saccharopinate, Intracellular, no gene assigned.
- saccharopine [cytosol] ⇌ saccharopine [extracellular]. Transport of L-Saccharopinate, Extracellular, no gene assigned.
- Sebacicacid [cytosol] ⇌ Sebacicacid [extracellular]. Transport of Sebacic Acid by Diffusion, no gene assigned. PMID 20086080, 16829065, 19801636, 10446294.
- Suberic Acid [cytosol] ⇌ Suberic Acid [extracellular]. Transport of Suberic Acid by Diffusion, no gene assigned. PMID 20086080, 16829065, 19801636, 10446294.
- ATP [cytosol] + H2O [cytosol] + Cia-5,8, Tetradecadienoic Acid [cytosol] → ADP [cytosol] + H+ [cytosol] + Pi [cytosol] + Cia-5,8, Tetradecadienoic Acid [extracellular]. Transport of Cis-5, 8-Tetradecadienoic Acid, Active Transport, no gene assigned. PMID 24653705, 9831619, 5555776, 23104810.
- Cia-5,8, Tetradecadienoic Acid [cytosol] ⇌ Cia-5,8, Tetradecadienoic Acid [extracellular]. Transport of Cis-5, 8-Tetradecadienoic Acid, Diffusion, no gene assigned.
- ATP [cytosol] + H2O [cytosol] + threonate [cytosol] → ADP [cytosol] + H+ [cytosol] + Pi [cytosol] + threonate [extracellular]. Transport of L-Threonate by Active Transport, no gene assigned. PMID 10420182.